Cationic antimicrobial peptide (CAMP) resistance - Breoghania sp. L-A4
KEGG pathway brn01503
Organism: Breoghania sp. L-A4 (Prokaryotes > Bacteria > Alphaproteobacteria > Breoghania)
Projected from a reference pathway through KEGG orthologs, so not all of it need apply to this organism.
Class: Human Diseases > Drug resistance: antimicrobial

## Interactions and regulation (reference wiring, genes placed by orthology)
- Key: -> activation, -| inhibition, => induced expression, =| repressed expression, --- binding, -+- dissociation, ..> indirect effect, -/- lost interaction, ... state change.
- D1F64_16840 [prtC] -| LL-37
- D1F64_00420 [acrA] group (D1F64_00420 [acrA], D1F64_08435 [acrA], D1F64_11405 [acrA], D1F64_18675 [acrA]) --- D1F64_00415 [acrB] group (D1F64_00415 [acrB], D1F64_08430 [acrB], D1F64_11410 [acrB], D1F64_18680 [acrB])
- the complex of D1F64_00420 [acrA] group + D1F64_00415 [acrB] group --- D1F64_09645 [tolC]
- D1F64_10555 [lpxA] -> KDO2-lipid A

## Genes
- D1F64_16840: hypothetical protein [K01406; EC 3.4.24.40]
- D1F64_13245: N-acetylmuramoyl-L-alanine amidase [K01448; EC 3.5.1.28]
- D1F64_04285: L,D-transpeptidase [K19236]
- D1F64_07000: L,D-transpeptidase [K19236]
- D1F64_08915: L,D-transpeptidase [K19236]
- D1F64_15155: L,D-transpeptidase [K19236]
- D1F64_07815: Do family serine endopeptidase [K04771; EC 3.4.21.107]
- D1F64_08795: hypothetical protein [K04771; EC 3.4.21.107]
- D1F64_16310: Do family serine endopeptidase [K04771; EC 3.4.21.107]
- D1F64_00420: efflux RND transporter periplasmic adaptor subunit [K03585]
- D1F64_08435: efflux RND transporter periplasmic adaptor subunit [K03585]
- D1F64_11405: efflux RND transporter periplasmic adaptor subunit [K03585]
- D1F64_18675: efflux RND transporter periplasmic adaptor subunit [K03585]
- D1F64_00415: multidrug efflux protein [K18138]
- D1F64_08430: efflux RND transporter permease subunit [K18138]
- D1F64_11410: efflux RND transporter permease subunit [K18138]
- D1F64_18680: efflux RND transporter permease subunit [K18138]
- D1F64_09645: type I secretion protein TolC [K12340]
- D1F64_10555: acyl-ACP--UDP-N-acetylglucosamine O-acyltransferase [K00677; EC 2.3.1.129]
